Pathway: Glycolysis / Gluconeogenesis - Silene latifolia (white campion)
KEGG pathway slaf00010
Organism: Silene latifolia (white campion) (Eukaryotes > Plants > Eudicots > Pink family)
Genes are placed on KEGG's reference pathway by orthology. The organism may not use every step.
Only part of this genome's gene assignments is listed here.
Class: Metabolism > Carbohydrate metabolism

Glycolysis (Embden-Meyerhof pathway), glucose => pyruvate (module M00001, complete in this genome)
1. alpha-D-Glucose => alpha-D-Glucose 6-phosphate. ATP + alpha-D-Glucose <=> ADP + alpha-D-Glucose 6-phosphate (R01786, EC 2.7.1.1). Catalysed by hexokinase: 141657809.
2. alpha-D-Glucose 6-phosphate <=> D-Fructose 6-phosphate (R13199, EC 5.3.1.9). Catalysed by glucose-6-phosphate isomerase: 141639344.
3. D-Fructose 6-phosphate => D-Fructose 1,6-bisphosphate. ATP + D-Fructose 6-phosphate <=> ADP + D-Fructose 1,6-bisphosphate (R00756, EC 2.7.1.11). Catalysed by 6-phosphofructokinase 1: 141597252, 141646268.
4. D-Fructose 1,6-bisphosphate <=> Glycerone phosphate + D-Glyceraldehyde 3-phosphate (R01068, EC 4.1.2.13). Catalysed by fructose-bisphosphate aldolase, class I: 141586898, 141600484, 141633375, 141642853, 141647622.
5. Glycerone phosphate <=> D-Glyceraldehyde 3-phosphate. Reaction R01015.
6. D-Glyceraldehyde 3-phosphate <=> 3-Phospho-D-glyceroyl phosphate. D-Glyceraldehyde 3-phosphate + Orthophosphate + NAD+ <=> 3-Phospho-D-glyceroyl phosphate + NADH + H+ (R01061, EC 1.2.1.12). Catalysed by glyceraldehyde 3-phosphate dehydrogenase (phosphorylating): 141602319.
7. 3-Phospho-D-glyceroyl phosphate <=> 3-Phospho-D-glycerate. Reaction R01512.
8. 3-Phospho-D-glycerate <=> 2-Phospho-D-glycerate. 2-Phospho-D-glycerate <=> 3-Phospho-D-glycerate (R01518, EC 5.4.2.12). Catalysed by 2,3-bisphosphoglycerate-independent phosphoglycerate mutase: 141592231.
9. 2-Phospho-D-glycerate <=> Phosphoenolpyruvate. 2-Phospho-D-glycerate <=> Phosphoenolpyruvate + H2O (R00658, EC 4.2.1.11). Catalysed by enolase 1/2/3: 141647620, 141653284.
10. Phosphoenolpyruvate => Pyruvate. ATP + Pyruvate <=> ADP + Phosphoenolpyruvate (R00200, EC 2.7.1.40). Catalysed by pyruvate kinase: 141619132, 141652531, 141657302.

Further reactions
  Oxaloacetate => Phosphoenolpyruvate. ATP + Oxaloacetate <=> ADP + Phosphoenolpyruvate + CO2 (R00341, EC 4.1.1.49). Catalysed by phosphoenolpyruvate carboxykinase (ATP): 141644250.
  Enzyme N6-(dihydrolipoyl)lysine <=> Enzyme N6-(lipoyl)lysine. Enzyme N6-(dihydrolipoyl)lysine + NAD+ <=> Enzyme N6-(lipoyl)lysine + NADH + H+ (R07618, EC 1.8.1.4). Catalysed by dihydrolipoyl dehydrogenase: 141606882, 141642439.
  beta-D-Glucose => beta-D-Glucose 6-phosphate. ATP + beta-D-Glucose <=> ADP + beta-D-Glucose 6-phosphate (R01600, EC 2.7.1.1). Catalysed by hexokinase: 141657809.
  alpha-D-Glucose 6-phosphate <=> beta-D-Glucose 6-phosphate (R02739, EC 5.1.3.15, 5.3.1.9). Catalysed by glucose-6-phosphate 1-epimerase: 141596638; glucose-6-phosphate isomerase: 141639344.
  alpha-D-Glucose 6-phosphate <=> beta-D-Fructose 6-phosphate (R02740, EC 5.3.1.9). Catalysed by glucose-6-phosphate isomerase: 141639344.
  D-Glyceraldehyde 3-phosphate => 3-Phospho-D-glycerate. D-Glyceraldehyde 3-phosphate + NADP+ + H2O <=> 3-Phospho-D-glycerate + NADPH + H+ (R01058, EC 1.2.1.9). Catalysed by glyceraldehyde-3-phosphate dehydrogenase (NADP+): 141600242.
  Acetaldehyde <=> Acetate. Acetaldehyde + NAD+ + H2O <=> Acetate + NADH + H+ (R00710, EC 1.2.1.3). Catalysed by aldehyde dehydrogenase (NAD+): 141598612, 141642845; aldehyde dehydrogenase family 7 member A1: 141613649.
  Ethanol <=> Acetaldehyde. Ethanol + NAD+ <=> Acetaldehyde + NADH + H+ (R00754, EC 1.1.1.1). Catalysed by alcohol dehydrogenase: 141592688; S-(hydroxymethyl)glutathione dehydrogenase / alcohol dehydrogenase: 141586514, 141592047, 141594743, 141604199; alcohol dehydrogenase class-P: 141598804, 141605406.
  D-Glucose 1-phosphate <=> alpha-D-Glucose 6-phosphate (R00959, EC 5.4.2.2). Catalysed by phosphoglucomutase: 141643897.

Modules complete in this genome
  Glycolysis, core module involving three-carbon compounds (M00002)
  Gluconeogenesis, oxaloacetate => fructose-6P (M00003)
  Glycolysis (Embden-Meyerhof pathway), glucose => pyruvate (M00001)
